Organism: Homo sapiens
Evidence: text mining, prediction, high-throughput screens or automatic expansion of pathway diagrams; not curated as such by hand

Text-mined or predicted regulation:
- Transcription factors without a cited paper, each regulates transcription of [this gene product]: STAT1 [PAZAR, DoRothEA confidence D]

Target: COL5A1-AS1
Identifier: Q5SY13
Protein name: Putative uncharacterized protein encoded by COL5A1-AS1